Polypeptide chain elongation in Schumannella soli

Class: Protein biosynthesis. Proteins placed by automatic annotation (unreviewed entries).

Other members. Genes: efp (FJ657_11155, A0A506Y339)
